Organism: Solanum lycopersicum
Source: MapMan bin assignment (MapMan store resource 539)

Genes assigned to this bin (2):
- FESOD (iron superoxide dismutase)
- LOC101256231 (superoxide dismutase [Fe] 3, chloroplastic)

MapMan bin: RNA biosynthesis > organelle machinery > RNA polymerase activities > plastid-encoded RNA polymerase (PEP) complex > essential co-factor components > component PAP4/FSD3
Identifier: 15.6.1.2.2.4
Parent bin: RNA biosynthesis > organelle machinery > RNA polymerase activities > plastid-encoded RNA polymerase (PEP) complex > essential co-factor components
